A KEGG organism pathway
Organism: Daphnia magna (water flea) (Eukaryotes > Animals > other Arthropods > Crustaceans)
Derived from the reference map by orthology, which does not show that the pathway is active here.

Reaction sequence 1:
1) Propanoyl-CoA => (S)-Methylmalonyl-CoA. ATP + Propanoyl-CoA + HCO3- <=> ADP + Orthophosphate + (S)-Methylmalonyl-CoA (R01859, EC 6.4.1.3). Catalysed by propionyl-CoA carboxylase alpha subunit: 116917856, 123469790; propionyl-CoA carboxylase beta subunit: 116927403.
2) (S)-Methylmalonyl-CoA => (R)-Methylmalonyl-CoA. (R)-Methylmalonyl-CoA <=> (S)-Methylmalonyl-CoA (R02765, EC 5.1.99.1). Catalysed by methylmalonyl-CoA/ethylmalonyl-CoA epimerase: 116916374.
3) (R)-Methylmalonyl-CoA <=> Succinyl-CoA (R00833, EC 5.4.99.2). Catalysed by methylmalonyl-CoA mutase: 116930950.

Reaction sequence 2 (genes listed for only part of it):
1) D-Ribulose 1,5-bisphosphate => 2-Phosphoglycolate + 3-Phospho-D-glycerate. Reaction R03140. No gene is listed for this step.
2) 2-Phosphoglycolate => Glycolate. 2-Phosphoglycolate + H2O <=> Glycolate + Orthophosphate (R01334, EC 3.1.3.18). Catalysed by phosphoglycolate phosphatase: 116920314.
3) Glycolate + Oxygen <=> Glyoxylate + Hydrogen peroxide (R00475, EC 1.1.3.15). Catalysed by (S)-2-hydroxy-acid oxidase: Hao (116917930), 116926534.
4) Hydrogen peroxide => Oxygen. 2 Hydrogen peroxide <=> Oxygen + 2 H2O (R00009, EC 1.11.1.6). Catalysed by catalase: 116926893.
5) From the product of step 3: Glyoxylate + L-Glutamate => 2-Oxoglutarate + Glycine. Glycine + 2-Oxoglutarate <=> Glyoxylate + L-Glutamate (R00372, EC 2.6.1.44). Catalysed by alanine-glyoxylate transaminase / (R)-3-amino-2-methylpropionate-pyruvate transaminase: 116918821; alanine-glyoxylate transaminase / serine-glyoxylate transaminase / serine-pyruvate transaminase: Agxt (116919238).
Alternative to step 5: Glyoxylate => Glycine. L-Alanine + Glyoxylate <=> Pyruvate + Glycine (R00369, EC 2.6.1.44). Catalysed by alanine-glyoxylate transaminase / (R)-3-amino-2-methylpropionate-pyruvate transaminase: 116918821; alanine-glyoxylate transaminase / serine-glyoxylate transaminase / serine-pyruvate transaminase: Agxt.
6) Glycine => L-Serine. 5,10-Methylenetetrahydrofolate + Glycine + H2O <=> Tetrahydrofolate + L-Serine (R00945, EC 2.1.2.1). Catalysed by glycine hydroxymethyltransferase: Shmt (116920876), 116929427.
7) L-Serine + Glyoxylate <=> Hydroxypyruvate + Glycine (R00588, EC 2.6.1.45). Catalysed by alanine-glyoxylate transaminase / serine-glyoxylate transaminase / serine-pyruvate transaminase: Agxt.
8) Hydroxypyruvate => D-Glycerate. D-Glycerate + NAD+ <=> Hydroxypyruvate + NADH + H+ (R01388, EC 1.1.1.81). Catalysed by glyoxylate/hydroxypyruvate reductase: 116920035. Alternatively: D-Glycerate + NADP+ <=> Hydroxypyruvate + NADPH + H+ (R01392, EC 1.1.1.79, 1.1.1.81). Catalysed by glyoxylate/hydroxypyruvate reductase: 116920035.
9) D-Glycerate => 3-Phospho-D-glycerate. Reaction R01514. No gene is listed for this step.
10) From the product of step 7: Glycine => Ammonia. Glycine + Tetrahydrofolate + NAD+ <=> 5,10-Methylenetetrahydrofolate + Ammonia + CO2 + NADH + H+ (R01221, EC 1.4.1.27). Catalysed by glycine cleavage system P protein (glycine dehydrogenase): 116924904; dihydrolipoyl dehydrogenase: 116925843; glycine cleavage system T protein (aminomethyltransferase): 116918679; glycine cleavage system H protein: ppl (116923242).

Reaction sequence 3 (genes listed for only part of it):
1) Acetyl-CoA + Oxaloacetate <=> Citrate. Citrate + CoA <=> Acetyl-CoA + H2O + Oxaloacetate (R00351, EC 2.3.3.1). Catalysed by citrate synthase: kdn (116919732).
2) Citrate <=> cis-Aconitate. Citrate <=> cis-Aconitate + H2O (R01325, EC 4.2.1.3). Catalysed by aconitate hydratase: 116916047, 116924978.
3) cis-Aconitate <=> Isocitrate. Isocitrate <=> cis-Aconitate + H2O (R01900, EC 4.2.1.3). Catalysed by aconitate hydratase: 116916047, 116924978.
4) Isocitrate => Glyoxylate. Reaction R00479. No gene is listed for this step.
5) Acetyl-CoA + Glyoxylate => (S)-Malate. Reaction R00472 or R00473 then R10612. No gene is listed for this step.
6) (S)-Malate <=> Oxaloacetate. (S)-Malate + NAD+ <=> Oxaloacetate + NADH + H+ (R00342, EC 1.1.1.37). Catalysed by malate dehydrogenase: Mdh1 (116928455); malate dehydrogenase: Mdh2 (116921449).

Further reactions:
Acetyl-CoA => Acetoacetyl-CoA. 2 Acetyl-CoA <=> CoA + Acetoacetyl-CoA (R00238, EC 2.3.1.9). Catalysed by acetyl-CoA C-acetyltransferase: Acat1 (116924792), Acat2 (116928103).
(2S)-Ethylmalonyl-CoA <=> (2R)-Ethylmalonyl-CoA (R09979, EC 5.1.99.1). Catalysed by methylmalonyl-CoA/ethylmalonyl-CoA epimerase: 116916374.
Glycolate <=> Glyoxylate. Glycolate + NADP+ <=> Glyoxylate + NADPH + H+ (R00465, EC 1.1.1.79). Catalysed by glyoxylate/hydroxypyruvate reductase: 116920035.
L-Glutamate => L-Glutamine. ATP + L-Glutamate + Ammonia <=> ADP + Orthophosphate + L-Glutamine (R00253, EC 6.3.1.2). Catalysed by glutamine synthetase: Gs2 (116917541).
Hydroxypyruvate <=> 2-Hydroxy-3-oxopropanoate (R01394, EC 5.3.1.22). Catalysed by hydroxypyruvate isomerase: Gip (116919713).
D-Glycerate => 2-Phospho-D-glycerate. D-Glycerate + ATP <=> 2-Phospho-D-glycerate + ADP (R08572, EC 2.7.1.165). Catalysed by glycerate 2-kinase: 116925053.
4-Hydroxy-2-oxoglutarate <=> Pyruvate + Glyoxylate (R00470, EC 4.1.3.16). Catalysed by 4-hydroxy-2-oxoglutarate aldolase: 116921690.
N-Formylderivatives => Formate. L-Formylkynurenine + H2O <=> Formate + L-Kynurenine (R01959, EC 3.5.1.9). Catalysed by arylformamidase: 116928258.

Other genes on the map:
116921458: acetyl-coenzyme
116929387: acetyl-coenzyme

Name of this pathway: Glyoxylate and dicarboxylate metabolism - Daphnia magna (water flea)
KEGG pathway dmk00630
Class: Metabolism > Carbohydrate metabolism

Modules complete in this genome:
Propanoyl-CoA metabolism, propanoyl-CoA => succinyl-CoA (M00741)
Glycine cleavage system (M00621)
